Organism: Fragaria vesca
Source: PlantRegMap
Method: promoter motif matches that lie in conserved elements or pass the FunTFBS conservation filter

Targets with a functional binding site (FunTFBS) (4):
gene25066-v1.0-hybrid, gene20599-v1.0-hybrid, gene02228-v1.0-hybrid, gene21188-v1.0-hybrid

Targets with a motif in a conserved element (7):
gene09705-v1.0-hybrid, gene19511-v1.0-hybrid, gene15155-v1.0-hybrid, gene08510-v1.0-hybrid, gene05558-v1.0-hybrid, gene07756-v1.0-hybrid, gene06026-v1.0-hybrid

Regulon: gene04232-v1.0-hybrid targets
